Methionine biosynthesis in Iocasia fonsfrigidae NS-1

Genome GCF_017751145.1 (Clostridia); 6 of 10 orthologous groups present.

- ThrA, Homoserine dehydrogenase (COG0460; EC 1.1.1.3): GM661_RS10590 (WP_230866827.1, 426 aa)
- MetA, Homoserine O-succinyltransferase (COG1897; EC 2.3.1.46): GM661_RS12470 (WP_230867125.1, 305 aa)
- MET17, O-acetylhomoserine sulfhydrylase (COG2873; EC 2.5.1.49): GM661_RS12475 (WP_230867126.1, 428 aa)
- MetH1, Methionine synthase I (cobalamin-dependent), methyltransferase domain (COG0646; EC 2.1.1.13): GM661_RS16170 (WP_230867735.1, 813 aa)
- MetH2, Methionine synthase I, cobalamin-binding domain (COG1410; EC 2.1.1.13): GM661_RS16170 (WP_230867735.1, 813 aa)
- MetK, S-adenosylmethionine synthetase (COG0192; EC 2.5.1.6): GM661_RS09195 (WP_230869725.1, 393 aa)
Not found in this genome: MetC (COG0626), MET2 (COG2021), MetE (COG0620), MetK2 (COG1812)
